Organism: Triticum aestivum
Source: MapMan bin assignment (PLAZA 5.0)

ETF electron transfer flavoprotein heterodimer (6):
LOC123114166, LOC123140027, LOC123129123, LOC123123658, LOC123146288, LOC123087766

Electron transfer flavoprotein-ubiquinone oxidoreductase (3):
- LOC123048404 (electron transfer flavoprotein-ubiquinone oxidoreductase, mitochondrial)
- LOC123125052 (electron transfer flavoprotein-ubiquinone oxidoreductase, mitochondrial)
- LOC123181172 (electron transfer flavoprotein-ubiquinone oxidoreductase, mitochondrial)

MapMan bin: Amino acid metabolism > degradation > branched-chain amino acid > acyl-CoA dehydrogenase oxidation
Identifier: 4.2.7.8
Parent bin: Amino acid metabolism > degradation > branched-chain amino acid
Child terms with annotated genes: Amino acid metabolism > degradation > branched-chain amino acid > acyl-CoA dehydrogenase oxidation > ETF electron transfer flavoprotein heterodimer (6); Amino acid metabolism > degradation > branched-chain amino acid > acyl-CoA dehydrogenase oxidation > electron transfer flavoprotein-ubiquinone oxidoreductase (ETF-QO) (3)
